Glycolysis in Pukyongiella litopenaei

Class: Carbohydrate degradation. Proteins placed by automatic annotation (unreviewed entries).

Sub-pathway: D-glyceraldehyde 3-phosphate and glycerone phosphate from D-glucose
Step 2 of 4: glucose-6-phosphate isomerase (EC 5.3.1.9). Genes: pgi (C6Y53_01195, A0A2S0MKV0)
  alpha-D-glucose 6-phosphate = beta-D-fructose 6-phosphate [RHEA:11816]

Sub-pathway: D-glyceraldehyde 3-phosphate from glycerone phosphate
Step 1 of 1: triose-phosphate isomerase (EC 5.3.1.1). Genes: tpiA (C6Y53_04250, A0A2S0MM77)
  D-glyceraldehyde 3-phosphate = dihydroxyacetone phosphate [RHEA:18585]

Sub-pathway: pyruvate from D-glyceraldehyde 3-phosphate
Step 2 of 5: phosphoglycerate kinase (EC 2.7.2.3). Genes: pgk (C6Y53_13890, A0A2S0MS14)
  (2R)-3-phosphoglycerate + ATP = (2R)-3-phospho-glyceroyl phosphate + ADP [RHEA:14801]
Step 3 of 5: phosphoglycerate mutase (2,3-diphosphoglycerate-dependent) (EC 5.4.2.11); phosphoglycerate mutase (2,3-diphosphoglycerate-independent) (EC 5.4.2.12). Genes: gpmI (C6Y53_04195, A0A2S0MMC7)
  (2R)-2-phosphoglycerate = (2R)-3-phosphoglycerate [RHEA:15901]
Step 4 of 5: phosphopyruvate hydratase (EC 4.2.1.11). Genes: eno (C6Y53_18710, A0A2S0MUF0)
  (2R)-2-phosphoglycerate = phosphoenolpyruvate + H2O [RHEA:10164]
Step 5 of 5: pyruvate kinase (EC 2.7.1.40). Genes: pyk (C6Y53_06945, A0A2S0MNR6)
  pyruvate + ATP = phosphoenolpyruvate + ADP + H(+) [RHEA:18157]

Not placed at a step:
Other members. Genes: C6Y53_01820 (A0A2S0MLC0)
